One subsystem of EMBL GEMs Parageobacillus caldoxylosilyticus NBRC 107762, a genome-scale metabolic model of Parageobacillus caldoxylosilyticus NBRC 107762: 4 reactions and 3 genes.
The model file names no subsystems; reactions are grouped by the subsystem or pathway that their identifiers have in BiGG, VMH, KEGG or MetaCyc, so a group may be only a fragment of its pathway.

reaction | equation | compartment | EC | gene rule | PMID
DCMP deaminase | DCMP + H+ + H2O <=> DUMP + Ammonium | cytosol | 3.5.4.12 | BV455_RS13930 [WP_017435611_1] | -
Pyrimidine-nucleoside phosphorylase (cytosine) | Cytosine + Alpha-D-Ribose 1-phosphate => Cytidine + Phosphate | cytosol | 2.4.2.2 | WP_017435278.1 | -
ITP:cytidine 5'-phosphotransferase | Cytidine + ITP => CMP + H+ + IDP | cytosol | 2.7.1.48 | udk [WP_017435583_1] | -
Uridine kinase (ITP:Uridine) | ITP + Uridine => H+ + IDP + UMP | cytosol | 2.7.1.48 | udk [WP_017435583_1] | -

Genes: BV455_RS13930, udk, WP_017435278.1

Subsystem: Pyrimidine metabolism